Carbohydrates and related molecules in Desulfotomaculum hydrothermale Lam5 DSM 18033
Subsystem of EMBL GEMs Desulfotomaculum hydrothermale Lam5 DSM 18033, a genome-scale metabolic model of Desulfotomaculum hydrothermale Lam5 DSM 18033. It holds 4 reactions and 5 genes.
The model file names no subsystems; reactions are grouped by the subsystem or pathway that their identifiers have in BiGG, VMH, KEGG or MetaCyc, so a group may be only a fragment of its pathway.

1. Arabinose reductase (ARABRr), EC 1.1.1.2, 1.1.1.21
   L-Arabinose + H+ + NADPH <-> NADP+ + L Arabinitol  (cytosol)
   Genes: WP_008409478.1

2. Glyoxalate carboligase (GLXCBL), EC 4.1.1.47
   2 Glyoxylate + H+ -> CO2 + 2 Hydroxy 3 oxopropanoate  (cytosol)
   Genes: WP_008413338.1

3. 2 hydroxy 3 oxopropionate reductase  NAD (HOXPRx), EC 1.1.1, 1.1.1.60
   (R)-Glycerate + NAD+ <-> H+ + NADH + 2 Hydroxy 3 oxopropanoate  (cytosol)

4. Succinate dehydrogenase (SUCD5_BS)
   FADH2 [cytosol] + 2 H+ [extracellular space] + Menaquinone 7 [cytosol] -> FAD [cytosol] + 2 H+ [cytosol] + Menaquinol 7 [cytosol]
   Genes: WP_008409773.1 and WP_008409774.1 and WP_008409775.1

Genes: WP_008409478.1, WP_008413338.1, WP_008409773.1, WP_008409774.1, WP_008409775.1